pseudouridine degradation

Organism: Quercus lobata
Source: ValleyoakCyc enzyme list, placed on PMN pathways by enzyme name (computationally predicted pathway/genome database)

Reactions in order:
1. pseudouridine + ATP => H+ + pseudouridine 5'-phosphate + ADP (EC 2.7.1.83; PSEUDOURIDINE-KINASE-RXN)
   enzyme: pseudouridine kinase, encoded by QL11P042848
2. H2O + pseudouridine 5'-phosphate => D-ribofuranose 5-phosphate + uracil (EC 4.2.1.70; RXN0-5398)
   enzyme: pseudouridine-5'-phosphate glycosidase, encoded by QL01P017825

Genes (2): QL11P042848, QL01P017825

Identifier: PWY-6019
Pathway class: Purine Nucleotide Degradation
Evidence in the reference record: computational

Summary (from the reference record of this pathway):
A bewildering number of post-transcriptional modifications are introduced into cellular RNAs by different enzymes [PMID 12581659]. The most abundant post-transcriptional nucleobase modification in cellular RNAs is the isomerization of uridine to pseudouridine, which is carried out by the enzyme pseudouridine synthase in a reaction that does not require any cofactors. In pseudouridine uracil is bound to the to ribose through C5 rather than through N1 as is the case for uridine. The synthase severs the normal glycosidic C-N bond of uridine, flips the uracil moiety along its N3-C6 axis, and forms a glycosidic C-C bond with C5. Pseudouridine is one of few molecules that have a glycosidic C-C bond.

Pseudouridine synthases belong to four different families, which are represented in Escherichia coli by the truA, truB, rluA and rsuA. The only sequence element that is absolutely conserved among the four families of enzymes is a catalytic aspartic acid [PMID 9425056, 11720289, 10428788].

Pseudouridylation is found in organisms from all kingdoms. Mammalian rRNA contains about 100 pseudouridines per ribosome, and tRNAs contain an average of 3 - 4 pseudouridines. While many eukaryotes possess the ability to degrade pseudouridine, mammals appear to have lost this ability, and pseudouridine is excreted in their urine.

Pseudouridine has been shown to serve as a source of uracil for a strain of Escherichia coli that is deficient in pyrimidine synthesis [PMID 4882030]. It was shown that pseudouridine was first phosphorylated by a kinase to pseudouridine 5'-phosphate [PMID 4334133], followed by hydrolysis to D-ribose 5-phosphate and uracil [PMID 4912525]. The genes encoding these two enzymes have been discovered in Escherichia coli UTI89, a uropathogenic strain [PMID 18591240]. The genes were cloned, and the enzymes were purified and characterized, conforming the proposed function.

Similar genes were found in the genomes of many bacteria and almost all eukaryotes [PMID 18591240].
